Organism: Avicennia marina
Source: MapMan bin assignment (PLAZA 5.0)

Genes assigned to this bin (9):
MSTRG.13437 MSTRG.7246 MSTRG.10692 MSTRG.19646 MSTRG.26279 MSTRG.7771 MSTRG.6134 MSTRG.2326 MSTRG.731

MapMan bin: Protein biosynthesis > translation elongation > eEF5 poly-P/G elongation factor activity > poly-P/G elongation factor (eEF5/eIF5A)
Identifier: 17.5.3.1
Parent bin: Protein biosynthesis > translation elongation > eEF5 poly-P/G elongation factor activity
